Sulfur metabolism - Marinomonas posidonica
KEGG pathway mpc00920
Organism: Marinomonas posidonica (Prokaryotes > Bacteria > other Gammaproteobacteria > Marinomonas)
Derived from the reference map by orthology, which does not show that the pathway is active here.
Only part of this genome's gene assignments is listed here.
Class: Metabolism > Energy metabolism

Sulfur is an essential element for life and the metabolism of organic sulfur compounds plays an important role in the global sulfur cycle. Sulfur occurs in various oxidation states ranging from +6 in sulfate to -2 in sulfide (H2S). Sulfate reduction can occur in both an energy consuming assimilatory pathway and an energy producing dissimilatory pathway. The assimilatory pathway, which is found in a wide range of organisms, produces reduced sulfur compounds for the biosynthesis of S-containing amino acids and does not lead to direct excretion of sulfide. In the dissimilatory pathway, which is restricted to obligatory anaerobic bacterial and archaeal lineages, sulfate (or sulfur) is the terminal electron acceptor of the respiratory chain producing large quantities of inorganic sulfide. Both pathways start from the activation of sulfate by reaction with ATP to form adenylyl sulfate (APS). In the assimilatory pathway APS is converted to 3'-phosphoadenylyl sulfate (PAPS) and then reduced to sulfite, and sulfite is further reduced to sulfide by the assimilatory sulfite reductase. In the dissimilatory pathway APS is directly reduced to sulfite, and sulfite is further reduced to sulfide by the dissimilatory sulfite reductase. The capacity for oxidation of sulfur is quite widespread among bacteria and archaea, comprising phototrophs and chemolithoautotrophs. The SOX (sulfur-oxidation) system is a well-known sulfur oxidation pathway and is found in both photosynthetic and non-photosynthetic sulfur-oxidizing bacteria. Green sulfur bacteria and purple sulfur bacteria carry out anoxygenic photosynthesis with reduced sulfur compounds such as sulfide and elemental sulfur, as well as thiosulfate (in some species with the SOX system), as the electron donor for photoautotrophic growth. In some chemolithoautotrophic sulfur oxidizers (such as Thiobacillus denitrificans), it has been suggested that dissimilatory sulfur reduction enzymes operate in the reverse direction, forming a sulfur oxidation pathway from sulfite to APS and then to sulfate.

Reactions
  Sulfate <=> Adenylyl sulfate. ATP + Sulfate <=> Diphosphate + Adenylyl sulfate (R00529, EC 2.7.7.4). Catalysed by sulfate adenylyltransferase subunit 1: Mar181_1773.
  L-Serine => O-Acetyl-L-serine. L-Serine + Acetyl-CoA <=> O-Acetyl-L-serine + CoA (R00586, EC 2.3.1.30). Catalysed by serine O-acetyltransferase: Mar181_0850.
  Propenoyl-CoA <=> 3-Hydroxypropanoate (R13455). Catalysed by CoA hydratase: Mar181_0638.
  3'-Phosphoadenylyl sulfate => Adenylyl sulfate. 3'-Phosphoadenylyl sulfate + H2O <=> Adenylyl sulfate + Orthophosphate (R00508, EC 3.1.3.7). Catalysed by 3'(2'), 5'-bisphosphate nucleotidase: Mar181_0019.
  Thiosulfate => Sulfite. Thiosulfate + Cyanide ion <=> Sulfite + Thiocyanate (R01931, EC 2.8.1.1). Catalysed by thiosulfate sulfurtransferase: Mar181_2823.
  L-Homoserine => O-Succinyl-L-homoserine. Succinyl-CoA + L-Homoserine <=> CoA + O-Succinyl-L-homoserine (R01777, EC 2.3.1.46). Catalysed by homoserine O-acetyltransferase/O-succinyltransferase: Mar181_3416.

Other genes on the map
  Mar181_0327: sulfate ABC transporter, ATPase subunit [K02045; EC 7.3.2.3]
  Mar181_0329: sulfate ABC transporter, inner membrane subunit CysT [K02046]
  Mar181_0328: sulfate ABC transporter, inner membrane subunit CysW [K02047]
  Mar181_0330: sulfate ABC transporter, periplasmic sulfate-binding protein [K02048]
  Mar181_2028: Taurine-transporting ATPase [K10831; EC 7.6.2.7]
  Mar181_2029: taurine ABC transporter, periplasmic binding protein [K15551]
  Mar181_2027: ABC-type transporter, integral membrane subunit [K15552]

Modules complete in this genome
  Cysteine biosynthesis, serine => cysteine (M00021)
  Dimethylsulfoniopropionate (DMSP) degradation, cleavage pathway, DMSP => acetyl-CoA (M00991)
